L-threonine biosynthesis in Streptomyces globosus

Class: Amino-acid biosynthesis. Proteins placed by automatic annotation (unreviewed entries).

Sub-pathway: L-threonine from L-aspartate
Step 1 of 5: aspartate kinase (EC 2.7.2.4). Genes: C0216_01375 (A0A344TUF0)
  L-aspartate + ATP = 4-phospho-L-aspartate + ADP [RHEA:23776]
Step 2 of 5: aspartate-semialdehyde dehydrogenase (EC 1.2.1.11). Genes: asd (C0216_25800, A0A344U698)
  L-aspartate 4-semialdehyde + phosphate + NADP(+) = 4-phospho-L-aspartate + NADPH + H(+) [RHEA:24284]
Step 3 of 5: homoserine dehydrogenase (EC 1.1.1.3). Genes: C0216_05595 (A0A344U8T4)
  L-homoserine + NAD(+) = L-aspartate 4-semialdehyde + NADH + H(+) [RHEA:15757]
  L-homoserine + NADP(+) = L-aspartate 4-semialdehyde + NADPH + H(+) [RHEA:15761]
Step 4 of 5: homoserine kinase (EC 2.7.1.39). Genes: thrB (C0216_05605, A0A344TWH5)
  L-homoserine + ATP = O-phospho-L-homoserine + ADP + H(+) [RHEA:13985]
Step 5 of 5: threonine synthase (EC 4.2.3.1). Genes: C0216_05600 (A0A344TWH4)
  O-phospho-L-homoserine + H2O = L-threonine + phosphate [RHEA:10840]
